A KEGG organism pathway
Organism: Treponema phagedenis (Prokaryotes > Bacteria > Spirochaetota > Treponema)
Derived from the reference map by orthology, which does not show that the pathway is active here.

## Reactions
L-Selenocysteine => L-Alanine + Hydrogen selenide. L-Selenocysteine + Reduced acceptor <=> Hydrogen selenide + L-Alanine + Acceptor (R03599, EC 4.4.1.16). Catalysed by cysteine desulfurase / selenocysteine lyase: sufS (FUT81_15490).
Hydrogen selenide => Selenophosphoric acid. ATP + Hydrogen selenide + H2O <=> AMP + Selenophosphoric acid + Orthophosphate (R03595, EC 2.7.9.3). Catalysed by selenide, water dikinase: selD (FUT81_11795).
L-Selenocystathionine => Selenohomocysteine. L-Selenocystathionine + H2O <=> Selenohomocysteine + Ammonia + Pyruvate (R04941, EC 4.4.1.13). Catalysed by cysteine-S-conjugate beta-lyase: FUT81_13720.
L-Selenomethionine => Methaneselenol. L-Selenomethionine + H2O <=> Methaneselenol + Ammonia + 2-Oxobutanoate (R04770, EC 4.4.1.11). Catalysed by methionine-gamma-lyase: megL (FUT81_09685).
L-Selenomethionine => Selenomethionyl-tRNA(Met). ATP + L-Selenomethionine + tRNA(Met) <=> AMP + Diphosphate + Selenomethionyl-tRNA(Met) (R04773, EC 6.1.1.10). Catalysed by methionyl-tRNA synthetase: metG (FUT81_02875).
Selenate => Selenite. Selenite + H2O + Ferricytochrome c <=> Selenate + Ferrocytochrome c (R07229, EC 1.97.1.9). Catalysed by putative selenate reductase: FUT81_11880.
Selenite => Hydrogen selenide. Hydrogen selenide + 3 NADP+ + 3 H2O <=> Selenite + 3 NADPH + 5 H+ (R03596, EC 1.8.1.9). Catalysed by thioredoxin reductase (NADPH): trxB (FUT81_12765).
Methylselenic acid => Methaneselenol. 2 NADPH + 2 H+ + Methylselenic acid <=> 2 NADP+ + 2 H2O + Methaneselenol (R09372, EC 1.8.1.9). Catalysed by thioredoxin reductase (NADPH): trxB.

The pathway described above: Selenocompound metabolism - Treponema phagedenis
KEGG pathway tphg00450
Class: Metabolism > Metabolism of other amino acids
